A KEGG organism pathway
Organism: Vitis vinifera (wine grape) (Eukaryotes > Plants > Eudicots > Grape family)
Projected from a reference pathway through KEGG orthologs, so not all of it need apply to this organism.

[Reactions]
(S)-Scoulerine => Isocorypalmine. S-Adenosyl-L-methionine + (S)-Scoulerine <=> S-Adenosyl-L-homocysteine + Isocorypalmine (R03835, EC 2.1.1.117). Catalysed by (S)-scoulerine 9-O-methyltransferase: 100265214.
Dopamine => 3,4-Dihydroxyphenylacetaldehyde. Dopamine + H2O + Oxygen <=> 3,4-Dihydroxyphenylacetaldehyde + Ammonia + Hydrogen peroxide (R04300, EC 1.4.3.21). Catalysed by primary-amine oxidase: 100244323, 100249520, 100251211, 100259696, 100259834, 100267280, 100853400, 104879502.
L-Tyrosine => 3,4-Dihydroxy-L-phenylalanine. Oxygen + 2 L-Tyrosine <=> 2 3,4-Dihydroxy-L-phenylalanine (R00031, EC 1.10.3.1). Catalysed by polyphenol oxidase: PPO (100233086), 100256583, 100257152, 100266870.
3,4-Dihydroxy-L-phenylalanine => Dopamine. 3,4-Dihydroxy-L-phenylalanine <=> Dopamine + CO2 (R02080, EC 4.1.1.28). Catalysed by aromatic-L-amino-acid/L-tryptophan decarboxylase: 100240846, 100251450, 100254909, 100263224, 100266935.
L-Tyrosine => 3-(4-Hydroxyphenyl)pyruvate. L-Tyrosine + 2-Oxoglutarate <=> 3-(4-Hydroxyphenyl)pyruvate + L-Glutamate (R00734, EC 2.6.1.1, 2.6.1.5). Catalysed by aspartate aminotransferase, chloroplastic: 100242364; tyrosine aminotransferase: 100241782, 100242005, 100253895, 100259032; aspartate aminotransferase, cytoplasmic: 100256163, 100268005; aspartate aminotransferase, mitochondrial: 100243028, 100254127; bifunctional aspartate aminotransferase and glutamate/aspartate-prephenate aminotransferase: 100245826, 104882479.
L-Tyrosine => Tyramine. L-Tyrosine <=> Tyramine + CO2 (R00736, EC 4.1.1.28). Catalysed by aromatic-L-amino-acid/L-tryptophan decarboxylase: 100240846, 100251450, 100254909, 100263224, 100266935.

The pathway described above: Isoquinoline alkaloid biosynthesis - Vitis vinifera (wine grape)
KEGG pathway vvi00950
Class: Metabolism > Biosynthesis of other secondary metabolites
